MapMan bin: Protein homeostasis > ubiquitin-proteasome system > 26S proteasome > 20S core particle > alpha-type components
Species: Carica papaya
Database: MapMan bin assignment (PLAZA 5.0)
Identifier: 19.2.5.1.1
Parent bin: Protein homeostasis > ubiquitin-proteasome system > 26S proteasome > 20S core particle
Child terms with annotated genes: Protein homeostasis > ubiquitin-proteasome system > 26S proteasome > 20S core particle > alpha-type components > component alpha type-2 (1); Protein homeostasis > ubiquitin-proteasome system > 26S proteasome > 20S core particle > alpha-type components > component alpha type-3 (1); Protein homeostasis > ubiquitin-proteasome system > 26S proteasome > 20S core particle > alpha-type components > component alpha type-4 (2); Protein homeostasis > ubiquitin-proteasome system > 26S proteasome > 20S core particle > alpha-type components > component alpha type-5 (1); Protein homeostasis > ubiquitin-proteasome system > 26S proteasome > 20S core particle > alpha-type components > component alpha type-6 (1); Protein homeostasis > ubiquitin-proteasome system > 26S proteasome > 20S core particle > alpha-type components > component alpha type-7 (1)

Protein homeostasis > ubiquitin-proteasome system > 26S proteasome > 20S core particle > alpha-type components > component alpha type-2 (1):
- Cpa.g.sc81.7

Protein homeostasis > ubiquitin-proteasome system > 26S proteasome > 20S core particle > alpha-type components > component alpha type-3 (1):
Cpa.g.sc8.261

Protein homeostasis > ubiquitin-proteasome system > 26S proteasome > 20S core particle > alpha-type components > component alpha type-4 (2):
- Cpa.g.sc37.150
- Cpa.g.sc6.278

Protein homeostasis > ubiquitin-proteasome system > 26S proteasome > 20S core particle > alpha-type components > component alpha type-5 (1):
Cpa.g.sc53.32

Protein homeostasis > ubiquitin-proteasome system > 26S proteasome > 20S core particle > alpha-type components > component alpha type-6 (1):
- Cpa.g.sc800.1

Protein homeostasis > ubiquitin-proteasome system > 26S proteasome > 20S core particle > alpha-type components > component alpha type-7 (1):
- Cpa.g.sc34.215
